# Arginine biosynthesis - Corynebacterium jeikeium
KEGG pathway cjk00220
Organism: Corynebacterium jeikeium (Prokaryotes > Bacteria > Actinomycetota > Corynebacterium)
Projected from a reference pathway through KEGG orthologs, so not all of it need apply to this organism.
Class: Metabolism > Amino acid metabolism

Ornithine biosynthesis, glutamate => ornithine (module M00028, complete in this genome):
(1) L-Glutamate => N-Acetyl-L-glutamate. Acetyl-CoA + L-Glutamate <=> CoA + N-Acetyl-L-glutamate (R00259, EC 2.3.1.1). Catalysed by glutamate N-acetyltransferase / amino-acid N-acetyltransferase: argJ (jk0842); N-acetylglutamate synthase: jk0260.
(2) N-Acetyl-L-glutamate => N-Acetyl-L-glutamate 5-phosphate. ATP + N-Acetyl-L-glutamate <=> ADP + N-Acetyl-L-glutamate 5-phosphate (R02649, EC 2.7.2.8). Catalysed by acetylglutamate kinase: argB (jk0843).
(3) N-Acetyl-L-glutamate 5-phosphate => N-Acetyl-L-glutamate 5-semialdehyde. N-Acetyl-L-glutamate 5-semialdehyde + Orthophosphate + NADP+ <=> N-Acetyl-L-glutamate 5-phosphate + NADPH + H+ (R03443, EC 1.2.1.38). Catalysed by N-acetyl-gamma-glutamyl-phosphate reductase: argC (jk0841).
(4) N-Acetyl-L-glutamate 5-semialdehyde => N-Acetylornithine. N-Acetylornithine + 2-Oxoglutarate <=> N-Acetyl-L-glutamate 5-semialdehyde + L-Glutamate (R02283, EC 2.6.1.11). Catalysed by acetylornithine/N-succinyldiaminopimelate aminotransferase: argD (jk0844).
(5) N-Acetylornithine <=> L-Ornithine. N-Acetylornithine + L-Glutamate <=> L-Ornithine + N-Acetyl-L-glutamate (R02282, EC 2.3.1.35). Catalysed by glutamate N-acetyltransferase / amino-acid N-acetyltransferase: argJ.

Arginine biosynthesis, ornithine => arginine (module M00844, complete in this genome):
(1) Carbamoyl phosphate + L-Ornithine => L-Citrulline. Carbamoyl phosphate + L-Ornithine <=> Orthophosphate + L-Citrulline (R01398, EC 2.1.3.3). Catalysed by ornithine carbamoyltransferase: argF (jk0845).
(2) L-Citrulline + L-Aspartate => N-(L-Arginino)succinate. ATP + L-Citrulline + L-Aspartate <=> AMP + Diphosphate + N-(L-Arginino)succinate (R01954, EC 6.3.4.5). Catalysed by argininosuccinate synthase: argG (jk0847).
(3) N-(L-Arginino)succinate => L-Arginine + Fumarate. N-(L-Arginino)succinate <=> Fumarate + L-Arginine (R01086, EC 4.3.2.1). Catalysed by argininosuccinate lyase: argH (jk0848).

Ornithine-ammonia cycle (module M00978, partly present):
(1) Ammonia => L-Glutamine. ATP + L-Glutamate + Ammonia <=> ADP + Orthophosphate + L-Glutamine (R00253, EC 6.3.1.2). Catalysed by glutamine synthetase: glnA1 (jk0702), glnA2 (jk0675).
(2) L-Glutamine => Carbamoyl phosphate. 2 ATP + L-Glutamine + HCO3- + H2O <=> 2 ADP + Orthophosphate + L-Glutamate + Carbamoyl phosphate (R00575, EC 6.3.5.5). Catalysed by carbamoyl-phosphate synthase large subunit: carB (jk1022); carbamoyl-phosphate synthase small subunit: carA (jk1023).
(3) Carbamoyl phosphate => L-Citrulline. Reaction R01398 (argF), as in step 1 of module M00844.
(4) L-Citrulline => N-(L-Arginino)succinate. Reaction R01954 (argG), as in step 2 of module M00844.
(5) N-(L-Arginino)succinate => L-Arginine. Reaction R01086 (argH), as in step 3 of module M00844.
(6) L-Arginine => CO2 + Ammonia. Reaction R13308. No gene is listed for this step.

Further reactions:
  L-Glutamate <=> Ammonia. L-Glutamate + NADP+ + H2O <=> 2-Oxoglutarate + Ammonia + NADPH + H+ (R00248, EC 1.4.1.4). Catalysed by glutamate dehydrogenase (NADP+): gdh (jk1192).
  L-Glutamine => Ammonia. L-Glutamine + H2O <=> L-Glutamate + Ammonia (R00256, EC 3.5.1.2, 6.3.5.5). Catalysed by carbamoyl-phosphate synthase large subunit: carB; carbamoyl-phosphate synthase small subunit: carA; phosphoribosylformylglycinamidine synthase subunit PurQ / glutaminase: purQ (jk0354).
  2-Oxoglutarate => L-Glutamate. L-Alanine + 2-Oxoglutarate <=> Pyruvate + L-Glutamate (R00258, EC 2.6.1.2). Catalysed by alanine-synthesizing transaminase: aspC (jk0175).

Modules complete in this genome:
  Ornithine biosynthesis, glutamate => ornithine (M00028)
  Arginine biosynthesis, ornithine => arginine (M00844)
